Cell cycle organisation > DNA replication > telomere replication > telomere integrity maintenance complex > component STN1
Davidia involucrata, MapMan bin assignment (PLAZA 5.0)

Identifier: 13.2.5.2.1
Parent bin: Cell cycle organisation > DNA replication > telomere replication > telomere integrity maintenance complex

Genes assigned to this bin (1):
- Dinv32900
